Nitrogen metabolism - Actinobacillus suis ATCC 33415
KEGG pathway ass00910
Organism: Actinobacillus suis ATCC 33415 (Prokaryotes > Bacteria > other Gammaproteobacteria > Actinobacillus)
Projected from a reference pathway through KEGG orthologs, so not all of it need apply to this organism.
Class: Metabolism > Energy metabolism

Denitrification, nitrate => nitrogen (module M00529, partly present)
Step 1: Nitrate <=> Nitrite. Nitrite + Acceptor + H2O <=> Nitrate + Reduced acceptor (R00798, EC 1.7.99.-). Catalysed by nitrate reductase (cytochrome): ASU1_10325; nitrate reductase (cytochrome), electron transfer subunit: ASU1_10340.
* Alternative to step 1: Nitrate => Nitrite. 2 Ferrocytochrome + Nitrate <=> 2 Ferricytochrome + Nitrite + H2O (R03071, EC 1.9.6.1). Catalysed by nitrate reductase (cytochrome): ASU1_10325.
Step 2: Nitrite => Nitric oxide. Nitric oxide + H2O + Ferricytochrome c <=> Nitrite + Ferrocytochrome c + H+ (R00783, EC 1.7.2.1). Catalysed by nitrite reductase (NO-forming): ASU1_07295. Alternatively: Nitric oxide + H2O + Oxidized azurin <=> Nitrite + Reduced azurin + H+ (R00785, EC 1.7.2.1). Catalysed by nitrite reductase (NO-forming): ASU1_07295.
Step 3: Nitric oxide => Nitrous oxide. Reaction R00294. No gene is listed for this step.
Step 4: Nitrous oxide => Nitrogen. Reaction R02804. No gene is listed for this step.

Further reactions
* Nitrite => Ammonia. Ammonia + 2 H2O + 6 Ferricytochrome c <=> Nitrite + 6 Ferrocytochrome c + 6 H+ (R05712, EC 1.7.2.2). Catalysed by nitrite reductase (cytochrome c-552): nrfA (ASU1_06740).
* Carbamoyl phosphate => Carbamate. ATP + Carbamate <=> ADP + Carbamoyl phosphate (R01395, EC 2.7.2.2). Catalysed by carbamate kinase: ASU1_07250.
* Ammonia => L-Glutamine. ATP + L-Glutamate + Ammonia <=> ADP + Orthophosphate + L-Glutamine (R00253, EC 6.3.1.2). Catalysed by glutamine synthetase: ASU1_07555.
* L-Glutamate <=> Ammonia. L-Glutamate + NADP+ + H2O <=> 2-Oxoglutarate + Ammonia + NADPH + H+ (R00248, EC 1.4.1.4). Catalysed by glutamate dehydrogenase (NADP+): ASU1_02515.
* CO2 => HCO3-. HCO3- + H+ <=> CO2 + H2O (R10092, EC 4.2.1.1). Catalysed by carbonic anhydrase: ASU1_03180; carbonic anhydrase: ASU1_08215.
* Hydroxylamine => Ammonia. Ammonia + NAD+ + H2O <=> Hydroxylamine + NADH + H+ (R00143, EC 1.7.99.1). Catalysed by hydroxylamine reductase: ASU1_09945.
